Organism: Oryza alta
Source: MapMan bin assignment (PLAZA 5.0)

Hydrolase (3):
GWHGAZTO077705, GWHGAZTO027831, GWHGAZTO027830

MapMan bin: Phytohormone action > auxin > biosynthesis > indole-3-acetamide (IAM) pathway
Identifier: 11.2.1.2
Parent bin: Phytohormone action > auxin > biosynthesis
Child terms with annotated genes: Phytohormone action > auxin > biosynthesis > indole-3-acetamide (IAM) pathway > indole-3-acetamide hydrolase (3)
